EMBL GEMs Nonomuraea pusilla DSM 43357: Oxidative Phosphorylation
Organism: Nonomuraea pusilla DSM 43357
15 reactions and 34 genes.
The model file names no subsystems; reactions are grouped by the subsystem or pathway that their identifiers have in BiGG, VMH, KEGG or MetaCyc, so a group may be only a fragment of its pathway.

1. Cytochrome oxidase bd (ubiquinol-8: 2 protons) (periplasm) (CYTBDpp)
   2 H+ [cytosol] + 0.5 O2 [cytosol] + Ubiquinol-8 [cytosol] -> H2O [cytosol] + Ubiquinone-8 [cytosol] + 2 H+ [periplasm]
   Genes: WP_091103071.1 and WP_091103073.1

2. Formate dehydrogenase (quinone-8: 2 protons) (FDH2), EC 1.2.2.1
   Formate [cytosol] + 3 H+ [cytosol] + Ubiquinone-8 [cytosol] -> CO2 [cytosol] + Ubiquinol-8 [cytosol] + 2 H+ [extracellular space]
   Genes: WP_091102062.1

3. Glucose dehydrogenase (ubiquinone-8 as acceptor) (periplasm) (GLCDpp)
   Ubiquinone-8 [cytosol] + D-Glucose [periplasm] + H2O [periplasm] -> Ubiquinol-8 [cytosol] + D-Gluconate [periplasm] + H+ [periplasm]
   Genes: WP_091103390.1

4. L-Lactate dehydrogenase (ubiquinone) (L_LACD2), EC 1.1.2.3
   L-Lactate + Ubiquinone-8 -> Pyruvate + Ubiquinol-8  (cytosol)
   Genes: WP_091104344.1 and WP_091104346.1 and WP_091104348.1

5. NADH dehydrogenase (ubiquinone-8 ) (NADH5)
   H+ + NADH + Ubiquinone-8 -> NAD+ + Ubiquinol-8  (cytosol)
   Genes: WP_091097751.1 or WP_091100681.1

6. NADPH Quinone Reductase (Ubiquinone-8) (NADPHQR2)
   H+ + NADPH + Ubiquinone-8 -> NADP+ + Ubiquinol-8  (cytosol)
   Genes: WP_091103045.1 or WP_091104329.1

7. Nitrate reductase (Ubiquinol-8) (NO3R1)
   2 H+ [cytosol] + Nitrate [cytosol] + Ubiquinol-8 [cytosol] -> H2O [cytosol] + Nitrite [cytosol] + Ubiquinone-8 [cytosol] + 2 H+ [extracellular space]
   Genes: WP_055501467.1 and WP_055501469.1 and WP_055503966.1 and WP_091105833.1

8. Nitrite Reductase (NADH) (NTRIR2x), EC 1.7.1.4
   5 H+ + 3 NADH + Nitrite -> 2 H2O + 3 NAD+ + Ammonium  (cytosol)
   Genes: WP_055506068.1 and WP_055506069.1 and WP_091099270.1

9. QRr
   H+ + NADPH + Ubiquinone -> NADP+ + Ubiquinol  (cytosol)
   Genes: WP_055504341.1

10. Thioredoxin reductase (NADPH) (TRDR), EC 1.8.1.9
   H+ + NADPH + Oxidized thioredoxin -> NADP+ + Reduced thioredoxin  (cytosol)
   Genes: WP_055501539.1 or WP_055503355.1 or WP_055504141.1 or WP_091100835.1

11. CYO1a
   2 H+ [cytosol] + 2 Ferricytochrome c [cytosol] + Ubiquinol [cytosol] -> 2 H+ [extracellular space] + 2 Ferrocytochrome c C42H53FeN8O6S2 [cytosol] + Ubiquinone [cytosol]
   Genes: WP_055503215.1 and WP_055503216.1 and WP_055503217.1

12. CYO1b
   0.5 O2 + 2 Ferrocytochrome c C42H53FeN8O6S2 -> H2O + 2 Ferricytochrome c  (cytosol)
   Genes: WP_055503218.1 and WP_055503222.1 and WP_082534551.1 and WP_091099793.1

13. Cytochrome oxidase bd (menaquinol-8: 2 protons) (periplasm) (CYTBD2pp)
   2 H+ [cytosol] + Menaquinol 8 [cytosol] + 0.5 O2 [cytosol] -> H2O [cytosol] + Menaquinone 8 [cytosol] + 2 H+ [periplasm]
   Genes: (WP_091103071.1 and WP_091103073.1) or (WP_055501367.1 and WP_055503987.1 and WP_091097471.1 and WP_091103070.1)

14. L-Lactate dehydrogenase (menaquinone) (L_LACD3), EC 1.1.2.3
   L-Lactate + Menaquinone 8 -> Menaquinol 8 + Pyruvate  (cytosol)
   Genes: WP_091104344.1 and WP_091104346.1 and WP_091104348.1

15. Nitrate reductase (Menaquinol-8) (NO3R2)
   2 H+ [cytosol] + Menaquinol 8 [cytosol] + Nitrate [cytosol] -> H2O [cytosol] + Menaquinone 8 [cytosol] + Nitrite [cytosol] + 2 H+ [extracellular space]
   Genes: WP_055501467.1 and WP_055501469.1 and WP_055503966.1 and WP_091105833.1